A KEGG organism pathway
Organism: Musicola paradisiaca (Prokaryotes > Bacteria > Enterobacteria > Musicola)
Projected from a reference pathway through KEGG orthologs, so not all of it need apply to this organism.

## Reactions
Acetyl-CoA => Malonyl-CoA. ATP + Acetyl-CoA + HCO3- <=> ADP + Orthophosphate + Malonyl-CoA (R00742, EC 6.4.1.2). Catalysed by acetyl-CoA/propionyl-CoA/long-chain acyl-CoA carboxylase, biotin carboxylase, biotin carboxyl carrier protein: Dd703_3292.
Malonyl-CoA + Acyl-carrier protein => Malonyl-[acyl-carrier protein]. Malonyl-CoA + Acyl-carrier protein <=> CoA + Malonyl-[acyl-carrier protein] (R01626, EC 2.3.1.39). Catalysed by [acyl-carrier-protein] S-malonyltransferase: Dd703_1586.
Very-long-chain acyl-CoA => Very-long-chain alpha-carboxyacyl-CoA. ATP + Very-long-chain acyl-CoA + HCO3- <=> ADP + Orthophosphate + Very-long-chain alpha-carboxyacyl-CoA (R13256, EC 6.4.1.-). Catalysed by acetyl-CoA/propionyl-CoA/long-chain acyl-CoA carboxylase, biotin carboxylase, biotin carboxyl carrier protein: Dd703_3292.
Apo-[acyl-carrier protein] => Acyl-carrier protein. CoA + Apo-[acyl-carrier protein] <=> Adenosine 3',5'-bisphosphate + Acyl-carrier protein (R01625, EC 2.7.8.7). Catalysed by holo-[acyl-carrier protein] synthase: Dd703_2781; enterobactin synthetase component D / holo-[acyl-carrier protein] synthase: Dd703_3460.

## Other genes on the map
/: holo-[acyl-carrier protein] synthase [EC:6.3.2.14 2.7.8.7]
Dd703_1588: acyl carrier protein [K02078]

The pathway described above: Mycolic acid biosynthesis - Musicola paradisiaca
KEGG pathway dda00074
Class: Metabolism > Lipid metabolism
